# Phenylpropanoid biosynthesis - Rosa chinensis (China rose)
KEGG pathway rcn00940
Organism: Rosa chinensis (China rose) (Eukaryotes > Plants > Eudicots > Rose family)
Derived from the reference map by orthology, which does not show that the pathway is active here.
Class: Metabolism > Biosynthesis of other secondary metabolites

Phenylpropanoids are a group of plant secondary metabolites derived from phenylalanine and having a wide variety of functions both as structural and signaling molecules. Phenylalanine is first converted to cinnamic acid by deamination. It is followed by hydroxylation and frequent methylation to generate coumaric acid and other acids with a phenylpropane (C6-C3) unit. Reduction of the CoA-activated carboxyl groups of these acids results in the corresponding aldehydes and alcohols. The alcohols are called monolignols, the starting compounds for biosynthesis of lignin.

Monolignol biosynthesis, phenylalanine/tyrosine => monolignol (module M00039, complete in this genome):
Step 1: L-Phenylalanine => trans-Cinnamate. L-Phenylalanine <=> trans-Cinnamate + Ammonia (R00697, EC 4.3.1.24). Catalysed by phenylalanine ammonia-lyase: 112179338, 112182368, 112191949.
Step 2: trans-Cinnamate => 4-Coumarate. trans-Cinnamate + [Reduced NADPH---hemoprotein reductase] + Oxygen <=> 4-Coumarate + [Oxidized NADPH---hemoprotein reductase] + H2O (R02253, EC 1.14.14.91). Catalysed by trans-cinnamate 4-monooxygenase: 112164584, 112197469.
Step 3: New starting compound: L-Tyrosine => 4-Coumarate. Reaction R00737. No gene is listed for this step.
Step 4: 4-Coumarate => p-Coumaroyl-CoA. ATP + 4-Coumarate + CoA <=> AMP + Diphosphate + p-Coumaroyl-CoA (R01616, EC 6.2.1.12). Catalysed by 4-coumarate--CoA ligase: 112164785, 112165545, 112165546, 112176467, 112179583, 112185523, 112190236, 112196727, 112197500, 112199572.
Step 5: p-Coumaroyl-CoA => 4-Hydroxycinnamyl aldehyde. 4-Hydroxycinnamyl aldehyde + CoA + NADP+ <=> p-Coumaroyl-CoA + NADPH + H+ (R01615, EC 1.2.1.44). Catalysed by cinnamoyl-CoA reductase: 112182362, 112182861, 112188461, 112192028, 112192030, 112192031, 112192060, 112192071, 112192079, 112192126, 112202668.
Step 6: 4-Hydroxycinnamyl aldehyde => 4-Coumaryl alcohol. 4-Hydroxycinnamyl aldehyde + NADPH + H+ <=> 4-Coumaryl alcohol + NADP+ (R07437, EC 1.1.1.195). Catalysed by cinnamyl-alcohol dehydrogenase: 112172220, 112173210, 112173412, 112175092, 112180641, 112183318, 112184982, 112185445, 112187991, 112188105; cinnamyl-alcohol dehydrogenase: 112163702, 112163703, 112166518.
Step 7: From the product of step 4: p-Coumaroyl-CoA => 4-Coumaroylshikimate. p-Coumaroyl-CoA + Shikimate <=> CoA + 4-Coumaroylshikimate (R02416, EC 2.3.1.133). Catalysed by shikimate O-hydroxycinnamoyltransferase: 112164644, 112165685, 112167004, 112177725, 112183662, 112187366, 112187919, 112201401, 112201402, 112201403, 112201481, 112202237, 112202397.
Step 8: 4-Coumaroylshikimate => 5-O-Caffeoylshikimic acid. 4-Coumaroylshikimate + [Reduced NADPH---hemoprotein reductase] + Oxygen <=> 5-O-Caffeoylshikimic acid + [Oxidized NADPH---hemoprotein reductase] + H2O (R06582, EC 1.14.14.96). Catalysed by 5-O-(4-coumaroyl)-D-quinate 3'-monooxygenase: 112180053, 112191575.
Step 9: 5-O-Caffeoylshikimic acid => Caffeoyl-CoA. 5-O-Caffeoylshikimic acid + CoA <=> Caffeoyl-CoA + Shikimate (R07433, EC 2.3.1.133). Catalysed by shikimate O-hydroxycinnamoyltransferase: 112164644, 112165685, 112167004, 112177725, 112183662, 112187366, 112187919, 112201401, 112201402, 112201403, 112201481, 112202237, 112202397.
Step 10: Caffeoyl-CoA => Feruloyl-CoA. S-Adenosyl-L-methionine + Caffeoyl-CoA <=> S-Adenosyl-L-homocysteine + Feruloyl-CoA (R01942, EC 2.1.1.104). Catalysed by caffeoyl-CoA O-methyltransferase: 112174665, 112186354, 112186358, 112186378, 112186379, 112186380, 112186382, 112186383, 112190223, 112190432, 112194815, 112195834.
Step 11: Feruloyl-CoA => Coniferyl aldehyde. Coniferyl aldehyde + CoA + NADP+ <=> Feruloyl-CoA + NADPH + H+ (R02193, EC 1.2.1.44). Catalysed by cinnamoyl-CoA reductase: 112182362, 112182861, 112188461, 112192028, 112192030, 112192031, 112192060, 112192071, 112192079, 112192126, 112202668.
Step 12: Coniferyl aldehyde => Coniferyl alcohol. Coniferyl alcohol + NADP+ <=> Coniferyl aldehyde + NADPH + H+ (R02593, EC 1.1.1.195). Catalysed by cinnamyl-alcohol dehydrogenase: 112172220, 112173210, 112173412, 112175092, 112180641, 112183318, 112184982, 112185445, 112187991, 112188105; cinnamyl-alcohol dehydrogenase: 112163702, 112163703, 112166518.
Step 13: From the product of step 11: Coniferyl aldehyde => 5-Hydroxyconiferaldehyde. Coniferyl aldehyde + NADPH + H+ + Oxygen <=> 5-Hydroxyconiferaldehyde + NADP+ + H2O (R06572, EC 1.14.13.-). Catalysed by ferulate-5-hydroxylase: 112173945, 112187580.
Step 14: 5-Hydroxyconiferaldehyde => Sinapoyl aldehyde. 5-Hydroxyconiferaldehyde + S-Adenosyl-L-methionine <=> Sinapoyl aldehyde + S-Adenosyl-L-homocysteine (R06576, EC 2.1.1.68). Catalysed by caffeic acid 3-O-methyltransferase / acetylserotonin O-methyltransferase / flavone 3'-O-methyltransferase: 112173018, 112174337, 112177138, 112177243, 112178673, 112184684, 112186762, 112187184, 112195792, 112199890.
Step 15: Sinapoyl aldehyde => Sinapyl alcohol. Sinapyl alcohol + NADP+ <=> Sinapoyl aldehyde + NADPH + H+ (R03918, EC 1.1.1.195). Catalysed by cinnamyl-alcohol dehydrogenase: 112172220, 112173210, 112173412, 112175092, 112180641, 112183318, 112184982, 112185445, 112187991, 112188105; cinnamyl-alcohol dehydrogenase: 112163702, 112163703, 112166518.

Further reactions:
trans-Cinnamate => Cinnamoyl-CoA. ATP + trans-Cinnamate + CoA <=> AMP + Diphosphate + Cinnamoyl-CoA (R02255, EC 6.2.1.12). Catalysed by 4-coumarate--CoA ligase: 112164785, 112165545, 112165546, 112176467, 112179583, 112185523, 112190236, 112196727, 112197500, 112199572.
Cinnamoyl-CoA => Cinnamaldehyde. Cinnamaldehyde + CoA + NADP+ <=> Cinnamoyl-CoA + NADPH + H+ (R02506, EC 1.2.1.44). Catalysed by cinnamoyl-CoA reductase: 112182362, 112182861, 112188461, 112192028, 112192030, 112192031, 112192060, 112192071, 112192079, 112192126, 112202668.
Cinnamoyl-CoA => p-Coumaroyl-CoA. Cinnamoyl-CoA + [Reduced NADPH---hemoprotein reductase] + Oxygen <=> p-Coumaroyl-CoA + [Oxidized NADPH---hemoprotein reductase] + H2O (R08815, EC 1.14.14.91). Catalysed by trans-cinnamate 4-monooxygenase: 112164584, 112197469.
p-Coumaroyl-CoA => p-Coumaroyl quinic acid. p-Coumaroyl-CoA + Quinate <=> CoA + p-Coumaroyl quinic acid (R07432, EC 2.3.1.133). Catalysed by shikimate O-hydroxycinnamoyltransferase: 112164644, 112165685, 112167004, 112177725, 112183662, 112187366, 112187919, 112201401, 112201402, 112201403, 112201481, 112202237, 112202397.
p-Coumaroyl quinic acid => Chlorogenate. p-Coumaroyl quinic acid + [Reduced NADPH---hemoprotein reductase] + Oxygen <=> Chlorogenate + [Oxidized NADPH---hemoprotein reductase] + H2O (R04342, EC 1.14.14.96). Catalysed by 5-O-(4-coumaroyl)-D-quinate 3'-monooxygenase: 112180053, 112191575.
Chlorogenate => Caffeoyl-CoA. Caffeoyl-CoA + Quinate <=> CoA + Chlorogenate (R01945, EC 2.3.1.133). Catalysed by shikimate O-hydroxycinnamoyltransferase: 112164644, 112165685, 112167004, 112177725, 112183662, 112187366, 112187919, 112201401, 112201402, 112201403, 112201481, 112202237, 112202397.
Caffeoyl-CoA => Caffeic aldehyde. Caffeic aldehyde + CoA + NADP+ <=> Caffeoyl-CoA + NADPH + H+ (R01941, EC 1.2.1.44). Catalysed by cinnamoyl-CoA reductase: 112182362, 112182861, 112188461, 112192028, 112192030, 112192031, 112192060, 112192071, 112192079, 112192126, 112202668.
Caffeic aldehyde => Caffeyl alcohol. Caffeic aldehyde + NADPH + H+ <=> Caffeyl alcohol + NADP+ (R06571, EC 1.1.1.195). Catalysed by cinnamyl-alcohol dehydrogenase: 112172220, 112173210, 112173412, 112175092, 112180641, 112183318, 112184982, 112185445, 112187991, 112188105.
Caffeyl alcohol => Coniferyl alcohol. Caffeyl alcohol + S-Adenosyl-L-methionine <=> Coniferyl alcohol + S-Adenosyl-L-homocysteine (R06575, EC 2.1.1.68). Catalysed by caffeic acid 3-O-methyltransferase / acetylserotonin O-methyltransferase / flavone 3'-O-methyltransferase: 112173018, 112174337, 112177138, 112177243, 112178673, 112184684, 112186762, 112187184, 112195792, 112199890.
Coniferyl alcohol => Coniferin. UDP-glucose + Coniferyl alcohol <=> UDP + Coniferin (R02594, EC 2.4.1.111). Catalysed by coniferyl-alcohol glucosyltransferase: 112183355, 112184805, 112186486, 112186660, 112202962.
Coniferyl alcohol <=> Guaiacyl lignin (R02596, EC 1.11.1.7). Catalysed by peroxidase: 112165334, 112165335, 112165338, 112166093, 112166451, 112166548, 112166914, 112167284, 112167574, 112167743, 112168091, 112168167, 112168265, 112168325, 112168740, 112168825, 112171230, 112173341, 112174363, 112175381, 112176670, 112177699, 112177701, 112178102, 112179967, 112180295, 112180952, 112181937, 112182014, 112183791, 112183965, 112184739, 112187049, 112187396, 112188530, 112188612, 112188912, 112189005, 112189007, 112189050, 112189320, 112189557, 112189809, 112190963, 112191458, 112193458, 112193466, 112194885, 112195370, 112195883, 112197933, 112198244, 112198271, 112198281, 112198538, 112199495, 112199616, 112200193, 112200435, 112200519, 112200998, 112201169, 112201380, 112201427, 112201637, 112201872, 112201964, 112202174, 112202521, 112203268, 112203376, 121048768; peroxiredoxin 6: 112195921.
Coniferyl alcohol => 5-Hydroxyconiferyl alcohol. Coniferyl alcohol + NADPH + H+ + Oxygen <=> 5-Hydroxyconiferyl alcohol + NADP+ + H2O (R06573, EC 1.14.13.-). Catalysed by ferulate-5-hydroxylase: 112173945, 112187580.
5-Hydroxyconiferyl alcohol => Sinapyl alcohol. 5-Hydroxyconiferyl alcohol + S-Adenosyl-L-methionine <=> Sinapyl alcohol + S-Adenosyl-L-homocysteine (R06577, EC 2.1.1.68). Catalysed by caffeic acid 3-O-methyltransferase / acetylserotonin O-methyltransferase / flavone 3'-O-methyltransferase: 112173018, 112174337, 112177138, 112177243, 112178673, 112184684, 112186762, 112187184, 112195792, 112199890.
Sinapyl alcohol => Syringin. UDP-glucose + Sinapyl alcohol <=> UDP + Syringin (R03605, EC 2.4.1.111). Catalysed by coniferyl-alcohol glucosyltransferase: 112183355, 112184805, 112186486, 112186660, 112202962.
Sinapyl alcohol <=> Syringyl lignin (R03919, EC 1.11.1.7). Catalysed by peroxidase: 112165334, 112165335, 112165338, 112166093, 112166451, 112166548, 112166914, 112167284, 112167574, 112167743, 112168091, 112168167, 112168265, 112168325, 112168740, 112168825, 112171230, 112173341, 112174363, 112175381, 112176670, 112177699, 112177701, 112178102, 112179967, 112180295, 112180952, 112181937, 112182014, 112183791, 112183965, 112184739, 112187049, 112187396, 112188530, 112188612, 112188912, 112189005, 112189007, 112189050, 112189320, 112189557, 112189809, 112190963, 112191458, 112193458, 112193466, 112194885, 112195370, 112195883, 112197933, 112198244, 112198271, 112198281, 112198538, 112199495, 112199616, 112200193, 112200435, 112200519, 112200998, 112201169, 112201380, 112201427, 112201637, 112201872, 112201964, 112202174, 112202521, 112203268, 112203376, 121048768; peroxiredoxin 6: 112195921.
5-Hydroxyconiferyl alcohol <=> 5-Hydroxy-guaiacyl lignin (R07443, EC 1.11.1.7). Catalysed by peroxidase: 112165334, 112165335, 112165338, 112166093, 112166451, 112166548, 112166914, 112167284, 112167574, 112167743, 112168091, 112168167, 112168265, 112168325, 112168740, 112168825, 112171230, 112173341, 112174363, 112175381, 112176670, 112177699, 112177701, 112178102, 112179967, 112180295, 112180952, 112181937, 112182014, 112183791, 112183965, 112184739, 112187049, 112187396, 112188530, 112188612, 112188912, 112189005, 112189007, 112189050, 112189320, 112189557, 112189809, 112190963, 112191458, 112193458, 112193466, 112194885, 112195370, 112195883, 112197933, 112198244, 112198271, 112198281, 112198538, 112199495, 112199616, 112200193, 112200435, 112200519, 112200998, 112201169, 112201380, 112201427, 112201637, 112201872, 112201964, 112202174, 112202521, 112203268, 112203376, 121048768; peroxiredoxin 6: 112195921.
Caffeic aldehyde => Coniferyl aldehyde. Caffeic aldehyde + S-Adenosyl-L-methionine <=> Coniferyl aldehyde + S-Adenosyl-L-homocysteine (R06574, EC 2.1.1.68). Catalysed by caffeic acid 3-O-methyltransferase / acetylserotonin O-methyltransferase / flavone 3'-O-methyltransferase: 112173018, 112174337, 112177138, 112177243, 112178673, 112184684, 112186762, 112187184, 112195792, 112199890.
Coniferyl aldehyde => Ferulate. Coniferyl aldehyde + H2O + NAD+ <=> Ferulate + NADH + H+ (R05700, EC 1.2.1.68). Catalysed by coniferyl-aldehyde dehydrogenase: 112190146, 112190147, 112190148, 112192323, 112192325.
Ferulate => Feruloyl-CoA. ATP + Ferulate + CoA <=> AMP + Diphosphate + Feruloyl-CoA (R02194, EC 6.2.1.12). Catalysed by 4-coumarate--CoA ligase: 112164785, 112165545, 112165546, 112176467, 112179583, 112185523, 112190236, 112196727, 112197500, 112199572.
5-Hydroxyferuloyl-CoA => 5-Hydroxyconiferaldehyde. 5-Hydroxyferuloyl-CoA + NADPH + H+ <=> 5-Hydroxyconiferaldehyde + CoA + NADP+ (R06569, EC 1.2.1.44). Catalysed by cinnamoyl-CoA reductase: 112182362, 112182861, 112188461, 112192028, 112192030, 112192031, 112192060, 112192071, 112192079, 112192126, 112202668.
5-Hydroxyconiferaldehyde => 5-Hydroxyconiferyl alcohol. 5-Hydroxyconiferaldehyde + NADPH + H+ <=> 5-Hydroxyconiferyl alcohol + NADP+ (R06570, EC 1.1.1.195). Catalysed by cinnamyl-alcohol dehydrogenase: 112172220, 112173210, 112173412, 112175092, 112180641, 112183318, 112184982, 112185445, 112187991, 112188105; cinnamyl-alcohol dehydrogenase: 112163702, 112163703, 112166518.
5-Hydroxyferuloyl-CoA => Sinapoyl-CoA. 5-Hydroxyferuloyl-CoA + S-Adenosyl-L-methionine <=> Sinapoyl-CoA + S-Adenosyl-L-homocysteine (R06578, EC 2.1.1.104). Catalysed by caffeoyl-CoA O-methyltransferase: 112174665, 112186354, 112186358, 112186378, 112186379, 112186380, 112186382, 112186383, 112190223, 112190432, 112194815, 112195834.
Sinapoyl-CoA => Sinapoyl aldehyde. Sinapoyl aldehyde + CoA + NADP+ <=> Sinapoyl-CoA + NADPH + H+ (R02220, EC 1.2.1.44). Catalysed by cinnamoyl-CoA reductase: 112182362, 112182861, 112188461, 112192028, 112192030, 112192031, 112192060, 112192071, 112192079, 112192126, 112202668.
Sinapoyl aldehyde => Sinapate. Sinapoyl aldehyde + NAD+ + H2O <=> Sinapate + NADH + H+ (R07441, EC 1.2.1.68). Catalysed by coniferyl-aldehyde dehydrogenase: 112190146, 112190147, 112190148, 112192323, 112192325.
Sinapate => Sinapoyl-CoA. ATP + Sinapate + CoA <=> AMP + Diphosphate + Sinapoyl-CoA (R02221, EC 6.2.1.12). Catalysed by 4-coumarate--CoA ligase: 112164785, 112165545, 112165546, 112176467, 112179583, 112185523, 112190236, 112196727, 112197500, 112199572.
Sinapoyl aldehyde => Sinapate. Sinapoyl aldehyde + NADP+ + H2O <=> Sinapate + NADPH + H+ (R07442, EC 1.2.1.68). Catalysed by coniferyl-aldehyde dehydrogenase: 112190146, 112190147, 112190148, 112192323, 112192325.
Ferulate => 5-Hydroxyferulic acid. Ferulate + NADPH + H+ + Oxygen <=> 5-Hydroxyferulic acid + NADP+ + H2O (R07440, EC 1.14.13.-). Catalysed by ferulate-5-hydroxylase: 112173945, 112187580.
5-Hydroxyferulic acid => Sinapate. S-Adenosyl-L-methionine + 5-Hydroxyferulic acid <=> S-Adenosyl-L-homocysteine + Sinapate (R02379, EC 2.1.1.68). Catalysed by caffeic acid 3-O-methyltransferase / acetylserotonin O-methyltransferase / flavone 3'-O-methyltransferase: 112173018, 112174337, 112177138, 112177243, 112178673, 112184684, 112186762, 112187184, 112195792, 112199890.
5-Hydroxyferulic acid => 5-Hydroxyferuloyl-CoA. 5-Hydroxyferulic acid + CoA + ATP <=> 5-Hydroxyferuloyl-CoA + AMP + Diphosphate (R06583, EC 6.2.1.12). Catalysed by 4-coumarate--CoA ligase: 112164785, 112165545, 112165546, 112176467, 112179583, 112185523, 112190236, 112196727, 112197500, 112199572.
Coniferyl aldehyde => Ferulate. Coniferyl aldehyde + H2O + NADP+ <=> Ferulate + NADPH + H+ (R05701, EC 1.2.1.68). Catalysed by coniferyl-aldehyde dehydrogenase: 112190146, 112190147, 112190148, 112192323, 112192325.
Caffeate => Caffeoyl-CoA. ATP + Caffeate + CoA <=> AMP + Diphosphate + Caffeoyl-CoA (R01943, EC 6.2.1.12). Catalysed by 4-coumarate--CoA ligase: 112164785, 112165545, 112165546, 112176467, 112179583, 112185523, 112190236, 112196727, 112197500, 112199572.
Caffeate => Ferulate. S-Adenosyl-L-methionine + Caffeate <=> S-Adenosyl-L-homocysteine + Ferulate (R03366, EC 2.1.1.68). Catalysed by caffeic acid 3-O-methyltransferase / acetylserotonin O-methyltransferase / flavone 3'-O-methyltransferase: 112173018, 112174337, 112177138, 112177243, 112178673, 112184684, 112186762, 112187184, 112195792, 112199890.
4-Coumaryl alcohol => 4-Hydroxycinnamyl alcohol 4-D-glucoside. UDP-glucose + 4-Coumaryl alcohol <=> UDP + 4-Hydroxycinnamyl alcohol 4-D-glucoside (R04005, EC 2.4.1.111). Catalysed by coniferyl-alcohol glucosyltransferase: 112183355, 112184805, 112186486, 112186660, 112202962.
4-Coumaryl alcohol <=> p-Hydroxyphenyl lignin (R04007, EC 1.11.1.7). Catalysed by peroxidase: 112165334, 112165335, 112165338, 112166093, 112166451, 112166548, 112166914, 112167284, 112167574, 112167743, 112168091, 112168167, 112168265, 112168325, 112168740, 112168825, 112171230, 112173341, 112174363, 112175381, 112176670, 112177699, 112177701, 112178102, 112179967, 112180295, 112180952, 112181937, 112182014, 112183791, 112183965, 112184739, 112187049, 112187396, 112188530, 112188612, 112188912, 112189005, 112189007, 112189050, 112189320, 112189557, 112189809, 112190963, 112191458, 112193458, 112193466, 112194885, 112195370, 112195883, 112197933, 112198244, 112198271, 112198281, 112198538, 112199495, 112199616, 112200193, 112200435, 112200519, 112200998, 112201169, 112201380, 112201427, 112201637, 112201872, 112201964, 112202174, 112202521, 112203268, 112203376, 121048768; peroxiredoxin 6: 112195921.
5-O-Caffeoylshikimic acid => Caffeate. 5-O-Caffeoylshikimic acid + H2O <=> Caffeate + Shikimate (R10701, EC 3.1.1.-). Catalysed by caffeoylshikimate esterase: 112165605, 112173581, 112182571, 112187345, 112187847, 112198135.

Modules complete in this genome:
Flavanone biosynthesis, phenylalanine => naringenin (M00137)
Monolignol biosynthesis, phenylalanine/tyrosine => monolignol (M00039)
